DTDP-L-rhamnose biosynthesis in Shewanella maritima

Class: Carbohydrate biosynthesis. Proteins placed by automatic annotation (unreviewed entries).

Member: dTDP-4-dehydrorhamnose 3,5-epimerase (EC 5.1.3.13). Genes: rfbC (EXU30_03570, A0A411PE88)
  dTDP-4-dehydro-6-deoxy-alpha-D-glucose = dTDP-4-dehydro-beta-L-rhamnose [RHEA:16969]
Member: dTDP-4-dehydrorhamnose reductase (EC 1.1.1.133). Genes: rfbD (EXU30_03565, A0A411PML0)
  dTDP-beta-L-rhamnose + NADP(+) = dTDP-4-dehydro-beta-L-rhamnose + NADPH + H(+) [RHEA:21796]
